Fatty acid biosynthesis in Cladophialophora carrionii

Class: Lipid metabolism. Proteins placed by automatic annotation (unreviewed entries).

Member: very-long-chain (3R)-3-hydroxyacyl-CoA dehydratase (EC 4.2.1.134). Genes: CLCR_06272 (A0A1C1CA48)
  a very-long-chain (3R)-3-hydroxyacyl-CoA = a very-long-chain (2E)-enoyl-CoA + H2O [RHEA:45812]
Member: very-long-chain 3-oxoacyl-CoA reductase (EC 1.1.1.330). Genes: CLCR_08806 (A0A1C1CQU3)
  a very-long-chain (3R)-3-hydroxyacyl-CoA + NADP(+) = a very-long-chain 3-oxoacyl-CoA + NADPH + H(+) [RHEA:48680]
